A KEGG organism pathway
Organism: Biomaibacter acetigenes (Prokaryotes > Bacteria > Clostridia > Biomaibacter)
The steps and any description are KEGG's general ones. This genome's genes are matched to them by orthology.
Only part of this genome's gene assignments is listed here.

Reactions
7,8-Dihydroneopterin 3'-triphosphate => 7,8-Dihydroneopterin. 7,8-Dihydroneopterin 3'-triphosphate + 3 H2O <=> 7,8-Dihydroneopterin + 3 Orthophosphate (R04620, EC 3.1.3.1). Catalysed by alkaline phosphatase: D2962_15590.
Dihydropteroate => Dihydrofolate. ATP + Dihydropteroate + L-Glutamate <=> ADP + Orthophosphate + Dihydrofolate (R02237, EC 6.3.2.12, 6.3.2.17). Catalysed by dihydrofolate synthase / folylpolyglutamate synthase: D2962_04895.
GTP => 2,5-Diamino-6-(5-phospho-D-ribosylamino)pyrimidin-4(3H)-one. GTP + 4 H2O <=> Formate + 2,5-Diamino-6-(5-phospho-D-ribosylamino)pyrimidin-4(3H)-one + 2 Orthophosphate (R00425, EC 3.5.4.25). Catalysed by 3,4-dihydroxy 2-butanone 4-phosphate synthase / GTP cyclohydrolase II: D2962_14075.
7-Cyano-7-carbaguanine => 7-Aminomethyl-7-carbaguanine. 7-Aminomethyl-7-carbaguanine + 2 NADP+ <=> 7-Cyano-7-carbaguanine + 2 NADPH + 2 H+ (R07605, EC 1.7.1.13). Catalysed by 7-cyano-7-deazaguanine reductase: queF (D2962_13375).
GTP => (8S)-3',8-Cyclo-7,8-dihydroguanosine 5'-triphosphate. GTP + S-Adenosyl-L-methionine + Reduced acceptor <=> (8S)-3',8-Cyclo-7,8-dihydroguanosine 5'-triphosphate + 5'-Deoxyadenosine + L-Methionine + Acceptor (R09394, EC 4.1.99.22). Catalysed by GTP 3',8-cyclase: moaA (D2962_14100).
(8S)-3',8-Cyclo-7,8-dihydroguanosine 5'-triphosphate => Precursor Z. (8S)-3',8-Cyclo-7,8-dihydroguanosine 5'-triphosphate + H2O <=> Precursor Z + Diphosphate (R11372, EC 4.6.1.17). Catalysed by cyclic pyranopterin monophosphate synthase: moaC (D2962_14095).
Adenylated molybdopterin => Molybdoenzyme molybdenum cofactor. Adenylated molybdopterin + Molybdate <=> Molybdoenzyme molybdenum cofactor + AMP + H2O (R09735, EC 2.10.1.1). Catalysed by molybdopterin molybdotransferase: D2962_14105, D2962_14110.
4-(beta-D-Ribofuranosyl)aniline 5'-phosphate + 6-Hydroxymethyl-7,8-dihydropterin diphosphate => N-[(7,8-Dihydropterin-6-yl)methyl]-4-(beta-D-ribofuranosyl)aniline 5'-phosphate. 6-Hydroxymethyl-7,8-dihydropterin diphosphate + 4-(beta-D-Ribofuranosyl)aniline 5'-phosphate <=> N-[(7,8-Dihydropterin-6-yl)methyl]-4-(beta-D-ribofuranosyl)aniline 5'-phosphate + Diphosphate (R10339, EC 2.5.1.105). Catalysed by 7,8-dihydropterin-6-yl-methyl-4-(beta-D-ribofuranosyl)aminobenzene 5'-phosphate synthase: D2962_11855.
Tetrahydrofolate <=> THF-L-glutamate. ATP + Tetrahydrofolate + L-Glutamate <=> ADP + Orthophosphate + THF-L-glutamate (R00942, EC 6.3.2.17). Catalysed by dihydrofolate synthase / folylpolyglutamate synthase: D2962_04895.
Molybdoenzyme molybdenum cofactor => Cytidylyl molybdenum cofactor. Molybdoenzyme molybdenum cofactor + CTP <=> Cytidylyl molybdenum cofactor + Diphosphate (R11582, EC 2.7.7.76). Catalysed by molybdenum cofactor cytidylyltransferase: D2962_15480.
THF-polyglutamate <=> THF-polyglutamate. ATP + THF-polyglutamate(n) + L-Glutamate <=> ADP + Orthophosphate + THF-polyglutamate(n+1) (R04241, EC 6.3.2.17). Catalysed by dihydrofolate synthase / folylpolyglutamate synthase: D2962_04895.

This pathway is Folate biosynthesis - Biomaibacter acetigenes.
KEGG pathway bacg00790
Class: Metabolism > Metabolism of cofactors and vitamins
